IMP biosynthesis via salvage pathway in Trichuris muris

Class: Purine metabolism. Proteins placed by automatic annotation (unreviewed entries).

Sub-pathway: IMP from hypoxanthine
Step 1 of 1: hypoxanthine phosphoribosyltransferase (EC 2.4.2.8). Genes: A0A5S6QSU2
  IMP + diphosphate = hypoxanthine + 5-phospho-alpha-D-ribose 1-diphosphate [RHEA:17973]
